# Amino acid metabolism > degradation > gamma-aminobutyrate (GABA) > gamma-aminobutyric acid pyruvate transaminase

Organism: Oryza brachyantha
Source: MapMan bin assignment (PLAZA 5.0)

Genes assigned to this bin (3):
- LOC102701536 (gamma-aminobutyrate transaminase 1, mitochondrial)
- LOC102702310 (probable gamma-aminobutyrate transaminase 3, mitochondrial)
- OB04G32090

Identifier: 4.2.2.1
Parent bin: Amino acid metabolism > degradation > gamma-aminobutyrate (GABA)
